Vesicle trafficking > anterograde trafficking > Coat protein II (COPII) coatomer machinery > coat protein complex
Solanum lycopersicum, MapMan bin assignment (MapMan store resource 539)

Identifier: 22.1.1.1
Parent bin: Vesicle trafficking > anterograde trafficking > Coat protein II (COPII) coatomer machinery
Child terms with annotated genes: Vesicle trafficking > anterograde trafficking > Coat protein II (COPII) coatomer machinery > coat protein complex > scaffolding component Sec13 (2); Vesicle trafficking > anterograde trafficking > Coat protein II (COPII) coatomer machinery > coat protein complex > scaffolding component Sec31 (1); Vesicle trafficking > anterograde trafficking > Coat protein II (COPII) coatomer machinery > coat protein complex > Sec23/24 cargo adaptor subcomplex (7)

Vesicle trafficking > anterograde trafficking > Coat protein II (COPII) coatomer machinery > coat protein complex > scaffolding component Sec13 (2):
LOC101257847, LOC101265789

Vesicle trafficking > anterograde trafficking > Coat protein II (COPII) coatomer machinery > coat protein complex > scaffolding component Sec31 (1):
LOC101261454

Vesicle trafficking > anterograde trafficking > Coat protein II (COPII) coatomer machinery > coat protein complex > Sec23/24 cargo adaptor subcomplex (7):
- Solyc05g055690
- LOC101259216 (protein transport protein SEC23 G)
- LOC101253501 (protein transport protein SEC24 B-like)
- LOC101243662 (protein transport protein SEC24 A)
- LOC101254944 (protein transport protein SEC23 E-like)
- LOC101255494 (protein transport protein SEC23 E)
- LOC101255531 (protein transport protein SEC23 C)
